Organism: Oryza sativa Japonica Group
Source: MapMan bin assignment (MapMan store resource 541)

Genes assigned to this bin (1):
- LOC4348208 (pentatricopeptide repeat-containing protein MRL1, chloroplastic)

MapMan bin: Photosynthesis > calvin cycle > ribulose-1,5-bisphosphat carboxylase/oxygenase (RuBisCo) activity > RuBisCo regulation > rbcL-mRNA stability factor (MRL1)
Identifier: 1.2.1.3.5
Parent bin: Photosynthesis > calvin cycle > ribulose-1,5-bisphosphat carboxylase/oxygenase (RuBisCo) activity > RuBisCo regulation
